# Ribosome biogenesis in eukaryotes - Ostrinia nubilalis (European corn borer)
KEGG pathway onu03008
Organism: Ostrinia nubilalis (European corn borer) (Eukaryotes > Animals > Insects > Lepidoptera)
The steps and any description are KEGG's general ones. This genome's genes are matched to them by orthology.
Class: Genetic Information Processing > Translation

[Genes]
- CkIIbeta (135079680): casein kinase II subunit beta [K03115]
- CkIIalpha (135071634): casein kinase II subunit alpha isoform X1 [K03097; EC 2.7.11.1]
- Mat89Ba (135079212): nucleolar protein 6 [K14544]
- 135077753: ribosomal RNA-processing protein 7 homolog A [K14545]
- 135084626: WD repeat-containing protein 43 isoform X1 [K14546]
- l(3)72Dn (135077589): U3 small nucleolar RNA-associated protein 4 homolog [K14548]
- 135079148: U3 small nucleolar RNA-associated protein 15 homolog [K14549]
- l(2)k09022 (135088027): HEAT repeat-containing protein 1 homolog [K14550]
- l(2)05287 (135075126): LOW QUALITY PROTEIN: WD repeat-containing protein 75-like [K14552]
- wcd (135074200): U3 small nucleolar RNA-associated protein 18 homolog [K14553]
- 135076896: WD repeat-containing protein 36 [K14554]
- 135074545: transducin beta-like protein 3 [K14555]
- 135074471: WD repeat-containing protein 3 [K14556]
- 135077449: U3 small nucleolar RNA-associated protein 6 homolog [K14557]
- 135073408: periodic tryptophan protein 2 homolog [K14558]
- 135084296: U3 small nucleolar ribonucleoprotein protein MPP10-like [K14559]
- 135084311: U3 small nucleolar ribonucleoprotein protein MPP10-like [K14559]
- 135079250: U3 small nucleolar ribonucleoprotein protein IMP3 [K14560]
- 135083779: U3 small nucleolar ribonucleoprotein protein IMP4 [K14561]
- Fib (135084415): rRNA 2'-O-methyltransferase fibrillarin [K14563; EC 2.1.1.-]
- Nop56 (135083785): nucleolar protein 56 [K14564]
- nop5 (135088100): nucleolar protein 58 [K14565]
- hoip (135077751): NHP2-like protein 1 [K12845]
- Nop60B (135086075): H/ACA ribonucleoprotein complex subunit 4 [K11131; EC 5.4.99.-]
- NHP2 (135083909): H/ACA ribonucleoprotein complex subunit 2-like protein [K11129]
- Gar1 (135088380): probable H/ACA ribonucleoprotein complex subunit 1 [K11128]
- Nop10 (135080400): H/ACA ribonucleoprotein complex subunit 3 [K11130]
- Bka (135072500): rRNA-processing protein FCF1 homolog [K14566]
- 135079970: U3 small nucleolar RNA-associated protein 14 homolog A [K14567]
- drosha (135078089): ribonuclease 3 [K03685; EC 3.1.26.3]
- Nep1 (135086228): ribosomal RNA small subunit methyltransferase NEP1 [K14568; EC 2.1.1.260]
- 135076036: ribosome biogenesis protein BMS1 homolog [K14569]
- l(1)G0020 (135081346): RNA cytidine acetyltransferase [K14521; EC 2.3.1.-]
- Rtc1 (135075335): probable RNA 3'-terminal phosphate cyclase-like protein [K11108]
- Pop1 (135077613): ribonucleases P/MRP protein subunit POP1 [K01164; EC 3.1.26.5]
- Rpp25 (135071762): ribonuclease P protein subunit p25-like protein [K14525; EC 3.1.26.5]
- Rpp30 (135073765): ribonuclease P protein subunit p30 [K03539; EC 3.1.26.5]
- 135075141: exonuclease GOR-like isoform X1 [K14570; EC 3.1.-.-]
- Rexo5 (135077557): RNA exonuclease 5 [K14570; EC 3.1.-.-]
- 135081509: RNA exonuclease 1 homolog [K14570; EC 3.1.-.-]
- 135075832: oligoribonuclease, mitochondrial [K13288; EC 3.1.-.-]
- pcm (135071252): 5'-3' exoribonuclease 1 [K12618; EC 3.1.13.-]
- Rat1 (135080801): 5'-3' exoribonuclease 2 homolog [K12619; EC 3.1.13.-]
- Non1 (135085065): nucleolar GTP-binding protein 1 [K06943]
- Ns2 (135077626): nucleolar GTP-binding protein 2 [K14537]
- Ns1 (135071233): guanine nucleotide-binding protein-like 3 homolog [K14538]
- smid (135077976): nuclear valosin-containing protein-like [K14571]
- 135080027: midasin-like [K14572]
- 135081380: RNA-binding protein 28-like [K14573]
- 135079210: RNA-binding protein NOB1 [K11883]
- Ran (135071960): GTP-binding nuclear protein Ran [K07936]
- emb (135072555): exportin-1 [K14290]
- Nmd3 (135073948): 60S ribosomal export protein NMD3 [K07562]
- 135077975: uncharacterized protein LOC135077975 isoform X1 [K14284]
- sbr (135078182): nuclear RNA export factor 1 [K14284]
- 135081493: nuclear RNA export factor 1-like [K14284]
- eIF6 (135075356): eukaryotic translation initiation factor 6 [K03264]
- Sbds (135071979): ribosome maturation protein SBDS [K14574]
- 135079345: elongation factor-like GTPase 1 [K14536; EC 3.6.5.-]
- Ns3 (135077420): large subunit GTPase 1 homolog [K14539; EC 3.6.1.-]
- 135072729: ATPase family gene 2 protein homolog A [K14575]
- Ak6 (135076282): adenylate kinase isoenzyme 6 [K18532; EC 2.7.4.3]
- RIOK1 (135077134): serine/threonine-protein kinase RIO1 [K07178; EC 2.7.11.1]
- RIOK2 (135079431): serine/threonine-protein kinase RIO2 [K07179; EC 2.7.11.1]
- 135074318: small subunit ribosomal RNA [K01979]
- 135077330: small subunit ribosomal RNA [K01979]
- 135077336: small subunit ribosomal RNA [K01979]
- 135077343: small subunit ribosomal RNA [K01979]
- 135077349: small subunit ribosomal RNA [K01979]
- 135077363: small subunit ribosomal RNA [K01979]
- 135077369: small subunit ribosomal RNA [K01979]
- 135077374: small subunit ribosomal RNA [K01979]
- 135077378: small subunit ribosomal RNA [K01979]
- 135077384: small subunit ribosomal RNA [K01979]
- 135083999: small subunit ribosomal RNA [K01979]
- 135084000: small subunit ribosomal RNA [K01979]
- 135084001: small subunit ribosomal RNA [K01979]
- 135087439: small subunit ribosomal RNA [K01979]
- 135087440: small subunit ribosomal RNA [K01979]
- 135087441: small subunit ribosomal RNA [K01979]
- 135087442: small subunit ribosomal RNA [K01979]
- 135087443: small subunit ribosomal RNA [K01979]
- 135087444: small subunit ribosomal RNA [K01979]
- 135087445: small subunit ribosomal RNA [K01979]
- 135087456: small subunit ribosomal RNA [K01979]
- 135087458: small subunit ribosomal RNA [K01979]
- 135087459: small subunit ribosomal RNA [K01979]
- 135087460: small subunit ribosomal RNA [K01979]
- 135087461: small subunit ribosomal RNA [K01979]
- 135087556: small subunit ribosomal RNA [K01979]
- 135087557: small subunit ribosomal RNA [K01979]
- 135087558: small subunit ribosomal RNA [K01979]
- 135087559: small subunit ribosomal RNA [K01979]
- 135087560: small subunit ribosomal RNA [K01979]
- 135087561: small subunit ribosomal RNA [K01979]
- 135087562: small subunit ribosomal RNA [K01979]
- 135087564: small subunit ribosomal RNA [K01979]
- 135087565: small subunit ribosomal RNA [K01979]
- 135074313: 5.8S ribosomal RNA [K01986]
- 135077280: 5.8S ribosomal RNA [K01986]
- 135077286: 5.8S ribosomal RNA [K01986]
- 135077294: 5.8S ribosomal RNA [K01986]
- 135077301: 5.8S ribosomal RNA [K01986]
- 135077308: 5.8S ribosomal RNA [K01986]
- 135077356: 5.8S ribosomal RNA [K01986]
- 135077422: 5.8S ribosomal RNA [K01986]
- 135077446: 5.8S ribosomal RNA [K01986]
- 135077453: 5.8S ribosomal RNA [K01986]
- 135084005: 5.8S ribosomal RNA [K01986]
- 135084006: 5.8S ribosomal RNA [K01986]
- 135084007: 5.8S ribosomal RNA [K01986]
- 135087436: 5.8S ribosomal RNA [K01986]
- 135087437: 5.8S ribosomal RNA [K01986]
- 135087438: 5.8S ribosomal RNA [K01986]
- 135087447: 5.8S ribosomal RNA [K01986]
- 135087452: 5.8S ribosomal RNA [K01986]
- 135087453: 5.8S ribosomal RNA [K01986]
- 135087454: 5.8S ribosomal RNA [K01986]
- 135087455: 5.8S ribosomal RNA [K01986]
- 135087467: 5.8S ribosomal RNA [K01986]
- 135087468: 5.8S ribosomal RNA [K01986]
- 135087469: 5.8S ribosomal RNA [K01986]
- 135087470: 5.8S ribosomal RNA [K01986]
- 135087552: 5.8S ribosomal RNA [K01986]
- 135087553: 5.8S ribosomal RNA [K01986]
- 135087554: 5.8S ribosomal RNA [K01986]
- 135087555: 5.8S ribosomal RNA [K01986]
- 135087563: 5.8S ribosomal RNA [K01986]
- 135087575: 5.8S ribosomal RNA [K01986]
- 135087576: 5.8S ribosomal RNA [K01986]
- 135087577: 5.8S ribosomal RNA [K01986]
- 135074314: large subunit ribosomal RNA [K01982]
- 135077391: large subunit ribosomal RNA [K01982]
- 135084002: large subunit ribosomal RNA [K01982]
- 135084003: large subunit ribosomal RNA [K01982]
- 135087446: large subunit ribosomal RNA [K01982]
- 135087448: large subunit ribosomal RNA [K01982]
- 135087462: large subunit ribosomal RNA [K01982]
- 135087463: large subunit ribosomal RNA [K01982]
- 135087464: large subunit ribosomal RNA [K01982]
- 135087567: large subunit ribosomal RNA [K01982]
- 135087568: large subunit ribosomal RNA [K01982]
- 135087569: large subunit ribosomal RNA [K01982]
- 135087570: large subunit ribosomal RNA [K01982]
- 135087571: large subunit ribosomal RNA [K01982]
- 135073677: 5S ribosomal RNA [K01981]
- 135077071: 5S ribosomal RNA [K01981]
- 135077072: 5S ribosomal RNA [K01981]
- 135077073: 5S ribosomal RNA [K01981]
- 135079577: 5S ribosomal RNA [K01981]
- 135079578: 5S ribosomal RNA [K01981]
- 135079579: 5S ribosomal RNA [K01981]
- 135079580: 5S ribosomal RNA [K01981]
- 135079581: 5S ribosomal RNA [K01981]
- 135079582: 5S ribosomal RNA [K01981]
- 135079583: 5S ribosomal RNA [K01981]
- 135079588: 5S ribosomal RNA [K01981]
- 135079590: 5S ribosomal RNA [K01981]
- 135079592: 5S ribosomal RNA [K01981]
- 135079593: 5S ribosomal RNA [K01981]
- 135080292: 5S ribosomal RNA [K01981]
- 135080293: 5S ribosomal RNA [K01981]
- 135080294: 5S ribosomal RNA [K01981]
- 135080295: 5S ribosomal RNA [K01981]
- 135080296: 5S ribosomal RNA [K01981]
- 135080297: 5S ribosomal RNA [K01981]
- 135080298: 5S ribosomal RNA [K01981]
- 135080299: 5S ribosomal RNA [K01981]
- 135080300: 5S ribosomal RNA [K01981]
- 135080301: 5S ribosomal RNA [K01981]
- 135080302: 5S ribosomal RNA [K01981]
- 135080303: 5S ribosomal RNA [K01981]
- 135080307: 5S ribosomal RNA [K01981]
- 135080308: 5S ribosomal RNA [K01981]
- 135080309: 5S ribosomal RNA [K01981]
- 135080916: 5S ribosomal RNA [K01981]
- 135081921: 5S ribosomal RNA [K01981]
- 135081922: 5S ribosomal RNA [K01981]
- 135081931: 5S ribosomal RNA [K01981]
- 135081932: 5S ribosomal RNA [K01981]
- 135081933: 5S ribosomal RNA [K01981]
- 135081934: 5S ribosomal RNA [K01981]
- 135083531: 5S ribosomal RNA [K01981]
- 135083532: 5S ribosomal RNA [K01981]
- 135083533: 5S ribosomal RNA [K01981]
- 135083534: 5S ribosomal RNA [K01981]
- 135083535: 5S ribosomal RNA [K01981]
- 135083536: 5S ribosomal RNA [K01981]
- 135083537: 5S ribosomal RNA [K01981]
- 135083538: 5S ribosomal RNA [K01981]
- 135083539: 5S ribosomal RNA [K01981]
- 135083540: 5S ribosomal RNA [K01981]
- 135083541: 5S ribosomal RNA [K01981]
- 135083542: 5S ribosomal RNA [K01981]
- 135083543: 5S ribosomal RNA [K01981]
- 135083544: 5S ribosomal RNA [K01981]
- 135083546: 5S ribosomal RNA [K01981]
- 135083547: 5S ribosomal RNA [K01981]
- 135083548: 5S ribosomal RNA [K01981]
- 135083549: 5S ribosomal RNA [K01981]
- 135083550: 5S ribosomal RNA [K01981]
- 135083551: 5S ribosomal RNA [K01981]
- 135083552: 5S ribosomal RNA [K01981]
- 135083554: 5S ribosomal RNA [K01981]
- 135083566: 5S ribosomal RNA [K01981]
- 135083569: 5S ribosomal RNA [K01981]
- 135083998: 5S ribosomal RNA [K01981]
- 135073678: small nucleolar RNA U3 [K14483]
- 135080305: small nucleolar RNA U3 [K14483]
- 135080306: small nucleolar RNA U3 [K14483]
- 135083560: small nucleolar RNA U3 [K14483]
- 135083562: small nucleolar RNA U3 [K14483]
- 135083563: small nucleolar RNA U3 [K14483]
- 135083564: small nucleolar RNA U3 [K14483]
- 135083565: small nucleolar RNA U3 [K14483]
- 135083567: small nucleolar RNA U3 [K14483]
- 135083568: small nucleolar RNA U3 [K14483]
